Chorismate biosynthesis in Halorhabdus utahensis DSM 12940

Class: Metabolic intermediate biosynthesis. Proteins placed by automatic annotation (unreviewed entries).

Sub-pathway: chorismate from D-erythrose 4-phosphate and phosphoenolpyruvate
Step 3 of 7: 3-dehydroquinate dehydratase (EC 4.2.1.10). Genes: aroD (Huta_1182, C7NMP5)
  3-dehydroquinate = 3-dehydroshikimate + H2O [RHEA:21096]
Step 4 of 7: shikimate dehydrogenase (NADP(+)) (EC 1.1.1.25). Genes: aroE (Huta_2478, C7NMK3)
  shikimate + NADP(+) = 3-dehydroshikimate + NADPH + H(+) [RHEA:17737]
Step 5 of 7: shikimate kinase (EC 2.7.1.71). Genes: aroK (Huta_3025, C7NT75)
  shikimate + ATP = 3-phosphoshikimate + ADP + H(+) [RHEA:13121]
Step 6 of 7: 3-phosphoshikimate 1-carboxyvinyltransferase (EC 2.5.1.19). Genes: aroA (Huta_0495, C7NS75)
  3-phosphoshikimate + phosphoenolpyruvate = 5-O-(1-carboxyvinyl)-3-phosphoshikimate + phosphate [RHEA:21256]
Step 7 of 7: chorismate synthase (EC 4.2.3.5). Genes: aroC (Huta_0181, C7NPS2)
  5-O-(1-carboxyvinyl)-3-phosphoshikimate = chorismate + phosphate [RHEA:21020]
